MapMan bin: DNA damage response > homologous recombination repair (HR) > repair factor (MDC1)
Species: Zea mays
Database: MapMan bin assignment (MapMan store resource 537)
Identifier: 14.3.3
Parent bin: DNA damage response > homologous recombination repair (HR)

Genes assigned to this bin (3):
- LOC100191401 (BRCT domain-containing DNA repair protein)
- LOC100192867 (uncharacterized LOC100192867)
- LOC103641379 (uncharacterized LOC103641379)
